Organism: Chondrus crispus
Source: MapMan bin assignment (Mercator4 X4, Ensembl Plants 39)

Genes assigned to this bin (1):
- CHC_T00004317001 (hypothetical protein)

MapMan bin: RNA processing > RNA modification > pseudouridylation > H/ACA small nucleolar ribonucleoprotein (snoRNP) RNA pseudouridylation complex > Nhp2/Naf1 non-core component
Identifier: 16.7.2.1.4
Parent bin: RNA processing > RNA modification > pseudouridylation > H/ACA small nucleolar ribonucleoprotein (snoRNP) RNA pseudouridylation complex
